Proline biosynthesis in Pelolinea submarina MO-CFX1

Genome GCF_003966975.1 (Chloroflexota); 3 of 4 orthologous groups present.

- ProB, Glutamate 5-kinase (COG0263; EC 2.7.2.11): Pelsub_RS05525 (WP_116224718.1, 371 aa)
- ProA, Gamma-glutamyl phosphate reductase (COG0014; EC 1.2.1.41): Pelsub_RS05530 (WP_116224717.1, 419 aa)
- ProC, Pyrroline-5-carboxylate reductase (COG0345; EC 1.5.1.2): Pelsub_RS07495 (WP_116224343.1, 281 aa)
Not found in this genome: OCDMu (COG2423)
